Pathway: Homologous recombination - Pediococcus siamensis
KEGG pathway psis03440
Organism: Pediococcus siamensis (Prokaryotes > Bacteria > Bacilli > Pediococcus)
The steps and any description are KEGG's general ones. This genome's genes are matched to them by orthology.
Only part of this genome's gene assignments is listed here.
Class: Genetic Information Processing > Replication and repair

Homologous recombination (HR) is essential for the accurate repair of DNA double-strand breaks (DSBs), potentially lethal lesions. HR takes place in the late S-G2 phase of the cell cycle and involves the generation of a single-stranded region of DNA, followed by strand invasion, formation of a Holliday junction, DNA synthesis using the intact strand as a template, branch migration and resolution. It is investigated that RecA/Rad51 family proteins play a central role. The breast cancer susceptibility protein Brca2 and the RecQ helicase BLM (Bloom syndrome mutated) are tumor suppressors that maintain genome integrity, at least in part, through HR.

Genes:
* dnaB (ACLJJ6_10210): replicative DNA helicase [K02314; EC 5.6.2.3]
* dnaG (ACLJJ6_04575): DNA primase [K02316; EC 2.7.7.101]
* polA (ACLJJ6_05835): DNA polymerase I [K02335; EC 2.7.7.7]
* dnaE (ACLJJ6_04605): DNA polymerase III subunit alpha [K02337; EC 2.7.7.7]
* dnaN (ACLJJ6_10105): DNA polymerase III subunit beta [K02338; EC 2.7.7.7]
* holB (ACLJJ6_07490): DNA polymerase III subunit delta' [K02341; EC 2.7.7.7]
* dnaX (ACLJJ6_07515): DNA polymerase III subunit gamma/tau [K02343; EC 2.7.7.7]
* ssb (ACLJJ6_10140): single-strand DNA-binding protein [K03111]
* recA (ACLJJ6_03265): recombination protein RecA [K03553]
* recX (ACLJJ6_06275): regulatory protein [K03565]
* recO (ACLJJ6_04560): DNA repair protein RecO (recombination protein O) [K03584]
* recN (ACLJJ6_05475): DNA repair protein RecN (Recombination protein N) [K03631]
* recG (ACLJJ6_05375): ATP-dependent DNA helicase RecG [K03655; EC 5.6.2.4]
* recU (ACLJJ6_05070): recombination protein U [K03700]
* priA (ACLJJ6_05430): primosomal protein N' (replication factor Y) (superfamily II helicase) [K04066; EC 5.6.2.4]
* recJ (ACLJJ6_04065): single-stranded-DNA-specific exonuclease [K07462; EC 3.1.-.-]
* addA (ACLJJ6_09880): ATP-dependent helicase/nuclease subunit A [K16898; EC 5.6.2.4, 3.1.-.-]
